Aromatic amino acid biosynthesis in Atopobium oral taxon 416 W9116

Genome GCF_018128285.1 (Actinomycetota); 18 of 23 orthologous groups present.

- AroGA, 3-deoxy-D-arabino-heptulosonate 7-phosphate (DAHP) synthase (COG2876; EC 2.5.1.54): J4859_RS09615 (WP_212329408.1, 340 aa)
  D-erythrose 4-phosphate + phosphoenolpyruvate + H2O = 7-phospho-2-dehydro-3-deoxy-D-arabino-heptonate + phosphate
- AroG1, 3-deoxy-D-arabino-heptulosonate 7-phosphate (DAHP) synthase (COG0722; EC 2.5.1.54): J4859_RS07125 (WP_212334674.1, 343 aa)
  D-erythrose 4-phosphate + phosphoenolpyruvate + H2O = 7-phospho-2-dehydro-3-deoxy-D-arabino-heptonate + phosphate
- AroB, 3-dehydroquinate synthetase (COG0337; EC 4.2.3.4): J4859_RS06645 (WP_212334465.1, 399 aa), J4859_RS09625 (WP_212329412.1, 369 aa)
  7-phospho-2-dehydro-3-deoxy-D-arabino-heptonate = 3-dehydroquinate + phosphate
- AroQ, 3-dehydroquinate dehydratase (COG0757; EC 4.2.1.10): J4859_RS09655 (WP_212329422.1, 331 aa)
  3-dehydroquinate = 3-dehydroshikimate + H2O
- AroE, Shikimate 5-dehydrogenase (COG0169; EC 1.1.1.25): J4859_RS09645 (WP_212329418.1, 428 aa)
  shikimate + NADP(+) = 3-dehydroshikimate + NADPH + H(+)
- AroK, Shikimate kinase (COG0703; EC 2.7.1.71): J4859_RS06640 (WP_212334463.1, 183 aa), J4859_RS09645 (WP_212329418.1, 428 aa)
  shikimate + ATP = 3-phosphoshikimate + ADP + H(+)
- AroA, 5-enolpyruvylshikimate-3-phosphate synthase (COG0128; EC 2.5.1.19): J4859_RS09630 (WP_212329414.1, 439 aa)
  3-phosphoshikimate + phosphoenolpyruvate = 5-O-(1-carboxyvinyl)-3-phosphoshikimate + phosphate
- AroC, Chorismate synthase (COG0082; EC 4.2.3.5): J4859_RS09635 (WP_249113589.1, 377 aa)
  5-O-(1-carboxyvinyl)-3-phosphoshikimate = chorismate + phosphate
- PheA, Chorismate mutase (COG1605; EC 5.4.99.5): J4859_RS09640 (WP_256436712.1, 385 aa)
  chorismate = prephenate
- PheA2, Prephenate dehydratase (COG0077; EC 4.2.1.51): J4859_RS09640 (WP_256436712.1, 385 aa)
  prephenate + H(+) = 3-phenylpyruvate + CO2 + H2O
- TyrA, Prephenate dehydrogenase (COG0287; EC 1.3.1.12): J4859_RS09620 (WP_249113588.1, 324 aa)
  prephenate + NAD(+) = 3-(4-hydroxyphenyl)pyruvate + CO2 + NADH
- TrpE, Anthranilate/para-aminobenzoate synthases component I (COG0147): J4859_RS11445 (WP_212329933.1, 492 aa)
- PabA, Anthranilate/para-aminobenzoate synthase component II (glutamine amidotransferase) (COG0512): J4859_RS11440 (WP_212329932.1, 199 aa)
- TrpD, Anthranilate phosphoribosyltransferase glycosyltransferase domain (COG0547; EC 2.4.2.18): J4859_RS11435 (WP_212329931.1, 343 aa)
  N-(5-phospho-beta-D-ribosyl)anthranilate + diphosphate = 5-phospho-alpha-D-ribose 1-diphosphate + anthranilate
- TrpF, Phosphoribosylanthranilate isomerase (COG0135; EC 5.3.1.24): J4859_RS11425 (WP_212329929.1, 213 aa)
  N-(5-phospho-beta-D-ribosyl)anthranilate = 1-(2-carboxyphenylamino)-1-deoxy-D-ribulose 5-phosphate
- TrpC, Indole-3-glycerol phosphate synthase (COG0134; EC 4.1.1.48): J4859_RS11430 (WP_212329930.1, 271 aa)
  1-(2-carboxyphenylamino)-1-deoxy-D-ribulose 5-phosphate + H(+) = (1S,2R)-1-C-(indol-3-yl)glycerol 3-phosphate + CO2 + H2O
- TrpA, Tryptophan synthase alpha chain (COG0159; EC 4.2.1.20): J4859_RS11415 (WP_212329926.1, 258 aa)
  (1S,2R)-1-C-(indol-3-yl)glycerol 3-phosphate + L-serine = D-glyceraldehyde 3-phosphate + L-tryptophan + H2O
- TrpB, Tryptophan synthase beta chain (COG0133; EC 4.2.1.20): J4859_RS11420 (WP_212329928.1, 396 aa)
  (1S,2R)-1-C-(indol-3-yl)glycerol 3-phosphate + L-serine = D-glyceraldehyde 3-phosphate + L-tryptophan + H2O
Not found in this genome: AroG2 (COG3200), AroD (COG0710), AroK2 (COG1685), AroH (COG4401), TrpB2 (COG1350)
